# Cell wall organisation > cutin and suberin > cuticular lipid formation > acyl-reduction pathway

Organism: Durio zibethinus
Source: MapMan bin assignment (PLAZA 5.0)

Cell wall organisation > cutin and suberin > cuticular lipid formation > acyl-reduction pathway > fatty acyl CoA reductase (3):
Duzib150G1427, Duzib170G0351, Duzib170G1120

Cell wall organisation > cutin and suberin > cuticular lipid formation > acyl-reduction pathway > wax ester synthase and diacylglycerol acyltransferase (4):
- Duzib084G0395
- Duzib138G0623
- Duzib138G1219
- Duzib177G0264

Identifier: 21.9.1.6
Parent bin: Cell wall organisation > cutin and suberin > cuticular lipid formation
Child terms with annotated genes: Cell wall organisation > cutin and suberin > cuticular lipid formation > acyl-reduction pathway > fatty acyl CoA reductase (3); Cell wall organisation > cutin and suberin > cuticular lipid formation > acyl-reduction pathway > wax ester synthase and diacylglycerol acyltransferase (4)
